Sulfur metabolism in Lactobacillus jensenii 269 3
Subsystem of AGORA2 Lactobacillus jensenii 269 3, a genome-scale metabolic model of Lactobacillus jensenii 269 3, version 2.01. It holds 4 reactions and 9 genes.
Reactions are grouped by the subsystem they have in other AGORA2 strains.

1. S-Alkyl-L-cysteine S-oxide alkyl-sulfenate-lyase
   S-Alkyl-L-cysteine S-oxide <-> 2-aminoacrylic acid + Alkyl sulfenate  (cytoplasm)
   Genes: BUE77_RS00655 [WP_006588307.1]

2. 2-mercaptoethanesulfonate,acetoacetate:NADP+ oxidoreductase
   Acetoacetate + Coenzyme M + NADP+ <-> CO2 + NADPH + 2-(2-Oxopropylthio)ethanesulfonate  (cytoplasm)
   Genes: trxB [WP_006584991.1]

3. Thioredoxin reductase (EC 1.8.1.9)
   H+ + NADPH + Oxidized thioredoxin <-> NADP+ + Reduced thioredoxin  (cytoplasm)
   Genes: LACJE0001_RS02640 or LACJE0001_RS03875

4. Thiosulfate thiol sulfurtransferase
   2 Reduced glutathione + thiosulfate(2-) <-> Oxidized glutathione + Hydrogen sulfide + Sulfite  (cytoplasm)
   Genes: BUE77_RS05800 [WP_006584535.1] or BUE77_RS05955 [WP_006584511.1] or LACJE0001_RS04640 or BUE77_RS03555 [WP_006587921.1] or LACJE0001_RS04490

Genes: BUE77_RS00655, trxB, LACJE0001_RS02640, LACJE0001_RS03875, BUE77_RS05800, BUE77_RS05955, LACJE0001_RS04640, BUE77_RS03555, LACJE0001_RS04490